Pyrroloquinoline quinone biosynthesis in Belnapia rosea

Class: Cofactor biosynthesis. Proteins placed by automatic annotation (unreviewed entries).

Member: pyrroloquinoline-quinone synthase (EC 1.3.3.11). Genes: pqqC (SAMN04487779_1001970, A0A1G6LQ54)
  6-(2-amino-2-carboxyethyl)-7,8-dioxo-1,2,3,4,7,8-hexahydroquinoline-2,4-dicarboxylate + 3 O2 = pyrroloquinoline quinone + 2 H2O2 + 2 H2O + H(+) [RHEA:10692]
Member: PqqA peptide cyclase (EC 1.21.98.4). Genes: pqqE (SAMN04487779_1001968, A0A1G6LQ13)
  [PQQ precursor protein] + S-adenosyl-L-methionine = E-Y cross-linked-[PQQ precursor protein] + 5'-deoxyadenosine + L-methionine + H(+) [RHEA:56836]
Other members. Genes: SAMN04487779_1001969 (A0A1G6LQ17), pqqB (SAMN04487779_1001971, A0A1G6LQB8), pqqA (SAMN04487779_1001974, A0A1G6LQD2)
